One subsystem of EMBL GEMs Martelella endophytica YC6887, a genome-scale metabolic model of Martelella endophytica YC6887: 113 reactions and 52 genes.
The model file names no subsystems; reactions are grouped by the subsystem or pathway that their identifiers have in BiGG, VMH, KEGG or MetaCyc, so a group may be only a fragment of its pathway.

- Acetoacetyl-ACP + H+ + NADPH ⇌ (3R)-3-Hydroxyacyl-[acyl-carrier protein] + NADP+ in the cytosol. 3-oxoacyl-[acyl-carrier-protein] reductase (n-C4:0) (EC 1.1.1.100), encoded by WP_045679583.1 or WP_045681411.1 or WP_045681927.1 or WP_045682338.1 or WP_045684356.1.
- (3R)-3-Hydroxyacyl-[acyl-carrier protein] → But-2-enoyl-[acyl-carrier protein] + H2O in the cytosol. 3-hydroxyacyl-[acyl-carrier-protein] dehydratase (n-C4:0) (EC 4.2.1.58), encoded by WP_045682425.1 or WP_045683071.1 or WP_045683984.1.
- But-2-enoyl-[acyl-carrier protein] + H+ + NADH → Butyryl-ACP (n-C4:0ACP) + NAD+ in the cytosol. Enoyl-[acyl-carrier-protein] reductase (NADH) (n-C4:0) (EC 2.3.1.-), encoded by WP_045683246.1 or WP_045683988.1.
- Butyryl-ACP (n-C4:0ACP) + H+ + Malonyl-[acyl-carrier protein] → 3-Oxohexanoyl-[acyl-carrier protein] + Acyl carrier protein + CO2 in the cytosol. 3-oxoacyl-[acyl-carrier-protein] synthase (n-C6:0) (EC 2.3.1.86), encoded by WP_045682339.1 or WP_045683067.1 or WP_045683986.1 or WP_045684249.1.
- 3-Oxohexanoyl-[acyl-carrier protein] + H+ + NADPH ⇌ (R)-3-Hydroxyhexanoyl-[acyl-carrier protein] + NADP+ in the cytosol. 3-oxoacyl-[acyl-carrier-protein] reductase (n-C6:0) (EC 2.3.1.86), encoded by WP_045679583.1 or WP_045681411.1 or WP_045681927.1 or WP_045682338.1 or WP_045684356.1.
- (R)-3-Hydroxyhexanoyl-[acyl-carrier protein] → H2O + Trans-Hex-2-enoyl-[acyl-carrier protein] in the cytosol. 3-hydroxyacyl-[acyl-carrier-protein] dehydratase (n-C6:0) (EC 4.2.1.59), encoded by WP_045682425.1 or WP_045683071.1 or WP_045683984.1.
- H+ + NADH + Trans-Hex-2-enoyl-[acyl-carrier protein] → Hexanoyl-ACP (n-C6:0ACP) + NAD+ in the cytosol. Enoyl-[acyl-carrier-protein] reductase (NADH) (n-C6:0) (EC 2.3.1.-), encoded by WP_045683246.1 or WP_045683988.1.
- H+ + Hexanoyl-ACP (n-C6:0ACP) + Malonyl-[acyl-carrier protein] → 3-Oxooctanoyl-[acyl-carrier protein] + Acyl carrier protein + CO2 in the cytosol. 3-oxoacyl-[acyl-carrier-protein] synthase (n-C8:0) (EC 2.3.1.86), encoded by WP_045682339.1 or WP_045683067.1 or WP_045683986.1 or WP_045684249.1.
- 3-Oxooctanoyl-[acyl-carrier protein] + H+ + NADPH ⇌ (R)-3-Hydroxyoctanoyl-[acyl-carrier protein] + NADP+ in the cytosol. 3-oxoacyl-[acyl-carrier-protein] reductase (n-C8:0) (EC 2.3.1.86), encoded by WP_045679583.1 or WP_045681411.1 or WP_045681927.1 or WP_045682338.1 or WP_045684356.1.
- (R)-3-Hydroxyoctanoyl-[acyl-carrier protein] → H2O + Trans-Oct-2-enoyl-[acyl-carrier protein] in the cytosol. 3-hydroxyacyl-[acyl-carrier-protein] dehydratase (n-C8:0) (EC 4.2.1.59), encoded by WP_045682425.1 or WP_045683071.1 or WP_045683984.1.
- H+ + NADH + Trans-Oct-2-enoyl-[acyl-carrier protein] → NAD+ + Octanoyl-ACP (n-C8:0ACP) in the cytosol. Enoyl-[acyl-carrier-protein] reductase (NADH) (n-C8:0) (EC 2.3.1.-), encoded by WP_045683246.1 or WP_045683988.1.
- H+ + Malonyl-[acyl-carrier protein] + Octanoyl-ACP (n-C8:0ACP) → 3-Oxodecanoyl-[acyl-carrier protein] + Acyl carrier protein + CO2 in the cytosol. 3-oxoacyl-[acyl-carrier-protein] synthase (n-C10:0) (EC 2.3.1.86), encoded by WP_045682339.1 or WP_045683067.1 or WP_045683986.1 or WP_045684249.1.
- 3-Oxodecanoyl-[acyl-carrier protein] + H+ + NADPH ⇌ (R)-3-Hydroxydecanoyl-[acyl-carrier protein] + NADP+ in the cytosol. 3-oxoacyl-[acyl-carrier-protein] reductase (n-C10:0) (EC 2.3.1.86), encoded by WP_045679583.1 or WP_045681411.1 or WP_045681927.1 or WP_045682338.1 or WP_045684356.1.
- (R)-3-Hydroxydecanoyl-[acyl-carrier protein] → H2O + Trans-Dec-2-enoyl-[acyl-carrier protein] in the cytosol. 3-hydroxyacyl-[acyl-carrier-protein] dehydratase (n-C10:0) (EC 4.2.1.59), encoded by WP_045682425.1 or WP_045683071.1 or WP_045683984.1.
- H+ + NADH + Trans-Dec-2-enoyl-[acyl-carrier protein] → Decanoyl-ACP (n-C10:0ACP) + NAD+ in the cytosol. Enoyl-[acyl-carrier-protein] reductase (NADH) (n-C10:0) (EC 2.3.1.-), encoded by WP_045683246.1 or WP_045683988.1.
- Decanoyl-ACP (n-C10:0ACP) + H+ + Malonyl-[acyl-carrier protein] → 3-Oxododecanoyl-[acyl-carrier protein] + Acyl carrier protein + CO2 in the cytosol. 3-oxoacyl-[acyl-carrier-protein] synthase (n-C12:0) (EC 2.3.1.86), encoded by WP_045682339.1 or WP_045683067.1 or WP_045683986.1 or WP_045684249.1.
- 3-Oxododecanoyl-[acyl-carrier protein] + H+ + NADPH ⇌ (R)-3-Hydroxydodecanoyl-[acyl-carrier protein] + NADP+ in the cytosol. 3-oxoacyl-[acyl-carrier-protein] reductase (n-C12:0) (EC 2.3.1.86), encoded by WP_045679583.1 or WP_045681411.1 or WP_045681927.1 or WP_045682338.1 or WP_045684356.1.
- (R)-3-Hydroxydodecanoyl-[acyl-carrier protein] → H2O + Trans-Dodec-2-enoyl-[acyl-carrier protein] in the cytosol. 3-hydroxyacyl-[acyl-carrier-protein] dehydratase (n-C12:0) (EC 4.2.1.59), encoded by WP_045682425.1 or WP_045683071.1 or WP_045683984.1.
- H+ + NADH + Trans-Dodec-2-enoyl-[acyl-carrier protein] → Dodecanoyl-ACP (n-C12:0ACP) + NAD+ in the cytosol. Enoyl-[acyl-carrier-protein] reductase (NADH) (n-C12:0) (EC 2.3.1.-), encoded by WP_045683246.1 or WP_045683988.1.
- Dodecanoyl-ACP (n-C12:0ACP) + H+ + Malonyl-[acyl-carrier protein] → 3-Oxotetradecanoyl-[acyl-carrier protein] + Acyl carrier protein + CO2 in the cytosol. 3-oxoacyl-[acyl-carrier-protein] synthase (n-C14:0) (EC 2.3.1.86), encoded by WP_045682339.1 or WP_045683067.1 or WP_045683986.1 or WP_045684249.1.
- 3-Oxotetradecanoyl-[acyl-carrier protein] + H+ + NADPH ⇌ (R)-3-Hydroxytetradecanoyl-[acyl-carrier protein] + NADP+ in the cytosol. 3-oxoacyl-[acyl-carrier-protein] reductase (n-C14:0) (EC 2.3.1.86), encoded by WP_045679583.1 or WP_045681411.1 or WP_045681927.1 or WP_045682338.1 or WP_045684356.1.
- (R)-3-Hydroxytetradecanoyl-[acyl-carrier protein] → H2O + Trans-Tetradec-2-enoyl-[acyl-carrier protein] in the cytosol. 3-hydroxyacyl-[acyl-carrier-protein] dehydratase (n-C14:0) (EC 4.2.1.59), encoded by WP_045682425.1 or WP_045683071.1 or WP_045683984.1.
- H+ + NADH + Trans-Tetradec-2-enoyl-[acyl-carrier protein] → Myristoyl-ACP (n-C14:0ACP) + NAD+ in the cytosol. Enoyl-[acyl-carrier-protein] reductase (NADH) (n-C14:0) (EC 2.3.1.-), encoded by WP_045683246.1 or WP_045683988.1.
- H+ + Malonyl-[acyl-carrier protein] + Myristoyl-ACP (n-C14:0ACP) → 3-Oxohexadecanoyl-[acyl-carrier protein] + Acyl carrier protein + CO2 in the cytosol. 3-oxoacyl-[acyl-carrier-protein] synthase (n-C16:0) (EC 2.3.1.86), encoded by WP_045682339.1 or WP_045683067.1 or WP_045683986.1 or WP_045684249.1.
- 3-Oxohexadecanoyl-[acyl-carrier protein] + H+ + NADPH ⇌ R-3-hydroxypalmitoyl-[acyl-carrier protein] + NADP+ in the cytosol. 3-oxoacyl-[acyl-carrier-protein] reductase (n-C16:0) (EC 2.3.1.86), encoded by WP_045679583.1 or WP_045681411.1 or WP_045681927.1 or WP_045682338.1 or WP_045684356.1.
- R-3-hydroxypalmitoyl-[acyl-carrier protein] → H2O + Trans-Hexadec-2-enoyl-[acyl-carrier protein] in the cytosol. 3-hydroxyacyl-[acyl-carrier-protein] dehydratase (n-C16:0) (EC 4.2.1.59), encoded by WP_045682425.1 or WP_045683071.1 or WP_045683984.1.
- H+ + NADH + Trans-Hexadec-2-enoyl-[acyl-carrier protein] → NAD+ + Palmitoyl-ACP (n-C16:0ACP) in the cytosol. Enoyl-[acyl-carrier-protein] reductase (NADH) (n-C16:0) (EC 1.3.1.9), encoded by WP_045683246.1 or WP_045683988.1.
- H+ + Malonyl-[acyl-carrier protein] + Palmitoyl-ACP (n-C16:0ACP) → 3-Oxooctadecanoyl-[acyl-carrier protein] + Acyl carrier protein + CO2 in the cytosol. 3-oxoacyl-[acyl-carrier-protein] synthase (n-C18:0) (EC 2.3.1.41), encoded by WP_045682339.1 or WP_045683067.1 or WP_045683986.1 or WP_045684249.1.
- 3-Oxooctadecanoyl-[acyl-carrier protein] + H+ + NADPH ⇌ (R)-3-Hydroxyoctadecanoyl-[acyl-carrier protein] + NADP+ in the cytosol. 3-oxoacyl-[acyl-carrier-protein] reductase (n-C18:0) (EC 1.1.1.100), encoded by WP_045679583.1 or WP_045681411.1 or WP_045681927.1 or WP_045682338.1 or WP_045684356.1.
- (R)-3-Hydroxyoctadecanoyl-[acyl-carrier protein] → H2O + Trans-octadec-2-enoyl-[acyl-carrier protein] in the cytosol. 3-hydroxyacyl-[acyl-carrier-protein] dehydratase (n-C18:0) (EC 4.2.1.61), encoded by WP_045682425.1 or WP_045683071.1 or WP_045683984.1.
- H+ + NADH + Trans-octadec-2-enoyl-[acyl-carrier protein] → NAD+ + Octadecanoyl-ACP (n-C18:0ACP) in the cytosol. Enoyl-[acyl-carrier-protein] reductase (NADH) (n-C18:0) (EC 1.3.1.9), encoded by WP_045683246.1 or WP_045683988.1.
- H+ + NADPH + Trans-octadec-2-enoyl-[acyl-carrier protein] → NADP+ + Octadecanoyl-ACP (n-C18:0ACP) in the cytosol. Enoyl-[acyl-carrier-protein] reductase (NADPH) (n-C18:0) (EC 1.3.1.10), encoded by WP_045681204.1 or WP_045683988.1.
- Acyl carrier protein + ATP + Tetradecenoate (n-C14:1) → AMP + Diphosphate + Cis-tetradec-7-enoyl-[acyl-carrier protein] (n-C14:1) in the cytosol. Acyl-[acyl-carrier-protein] synthetase  (n-C14:1) (EC 6.2.1.20), no gene assigned.
- H+ + Malonyl-[acyl-carrier protein] + Cis-tetradec-7-enoyl-[acyl-carrier protein] (n-C14:1) → 3-oxo-cis-palm-9-eoyl-[acyl-carrier protein] + Acyl carrier protein + CO2 in the cytosol. 3-oxoacyl-[acyl-carrier-protein] synthase (n-C16:1) (EC 2.3.1.41), encoded by WP_045682339.1 or WP_045683986.1 or WP_045684249.1.
- 3-oxo-cis-palm-9-eoyl-[acyl-carrier protein] + H+ + NADPH → (R)-3-hydroxy-cis-palm-9-eoyl-[acyl-carrier protein] + NADP+ in the cytosol. 3-oxoacyl-[acyl-carrier-protein] reductase (n-C16:1) (EC 1.1.1.100), encoded by WP_045679583.1 or WP_045681411.1 or WP_045681927.1 or WP_045682338.1 or WP_045684356.1.
- (R)-3-hydroxy-cis-palm-9-eoyl-[acyl-carrier protein] → H2O + Trans-3-cis-9-palmitoleoyl-[acyl-carrier protein] in the cytosol. 3-hydroxyacyl-[acyl-carrier-protein] dehydratase (n-C16:1) (EC 4.2.1.61), encoded by WP_045682425.1 or WP_045683071.1 or WP_045683984.1.
- H+ + NADH + Trans-3-cis-9-palmitoleoyl-[acyl-carrier protein] → Cis-hexadec-9-enoyl-[acyl-carrier protein] (n-C16:1) + NAD+ in the cytosol. Enoyl-[acyl-carrier-protein] reductase (NADH) (n-C16:1) (EC 1.3.1.9), encoded by WP_045683246.1 or WP_045683988.1.
- H+ + Cis-hexadec-9-enoyl-[acyl-carrier protein] (n-C16:1) + Malonyl-[acyl-carrier protein] → 3-oxo-cis-vacc-11-enoyl-[acyl-carrier protein] + Acyl carrier protein + CO2 in the cytosol. 3-oxoacyl-[acyl-carrier-protein] synthase (n-C18:1) (EC 2.3.1.179), encoded by WP_045682339.1 or WP_045683067.1 or WP_045683986.1 or WP_045684249.1.
- 3-oxo-cis-vacc-11-enoyl-[acyl-carrier protein] + H+ + NADPH → (R)-3-hydroxy-cis-vacc-11-enoyl-[acyl-carrier protein] + NADP+ in the cytosol. 3-oxoacyl-[acyl-carrier-protein] reductase (n-C18:1) (EC 1.1.1.100), encoded by WP_045679583.1 or WP_045681411.1 or WP_045681927.1 or WP_045682338.1 or WP_045684356.1.
- (R)-3-hydroxy-cis-vacc-11-enoyl-[acyl-carrier protein] → H2O + Trans-3-cis-11-vacceoyl-[acyl-carrier protein] in the cytosol. 3-hydroxyacyl-[acyl-carrier-protein] dehydratase (n-C18:1) (EC 4.2.1.61), encoded by WP_045682425.1 or WP_045683071.1 or WP_045683984.1.
- H+ + NADH + Trans-3-cis-11-vacceoyl-[acyl-carrier protein] → NAD+ + Cis-octadec-11-enoyl-[acyl-carrier protein] (n-C18:1) in the cytosol. Enoyl-[acyl-carrier-protein] reductase (NADH) (n-C18:1) (EC 1.3.1.9), encoded by WP_045683246.1 or WP_045683988.1.
- H+ + NADPH + Trans-3-cis-11-vacceoyl-[acyl-carrier protein] → NADP+ + Cis-octadec-11-enoyl-[acyl-carrier protein] (n-C18:1) in the cytosol. Enoyl-[acyl-carrier-protein] reductase (NADPH) (n-C18:1) (EC 1.3.1.10), encoded by WP_045681204.1 or WP_045683988.1.
- Acyl carrier protein + ATP + Octadecanoate (n-C18:0) → AMP + Octadecanoyl-ACP (n-C18:0ACP) + Diphosphate in the cytosol. Acyl-[acyl-carrier-protein] synthetase  (n-C18:0) (EC 6.2.1.20), no gene assigned.
- Acyl carrier protein + ATP + Dodecanoate (n-C12:0) → AMP + Dodecanoyl-ACP (n-C12:0ACP) + Diphosphate in the cytosol. Acyl-[acyl-carrier-protein] synthetase  (n-C12:0) (EC 6.2.1.), no gene assigned.
- Acyl carrier protein + ATP + Octanoate (n-C8:0) → AMP + Octanoyl-ACP (n-C8:0ACP) + Diphosphate in the cytosol. Acyl-[acyl-carrier-protein] synthetase  (n-C8:0) (EC 6.2.1.), no gene assigned.
- H+ + NADPH + Trans-3-cis-9-palmitoleoyl-[acyl-carrier protein] → Cis-hexadec-9-enoyl-[acyl-carrier protein] (n-C16:1) + NADP+ in the cytosol. Enoyl-[acyl-carrier-protein] reductase (NADPH) (n-C16:1) (EC 1.3.1.10), encoded by WP_045681204.1 or WP_045683988.1.
- H+ + NADPH + Trans-Hexadec-2-enoyl-[acyl-carrier protein] → NADP+ + Palmitoyl-ACP (n-C16:0ACP) in the cytosol. Enoyl-[acyl-carrier-protein] reductase (NADPH) (n-C16:0) (EC 1.3.1.10), encoded by WP_045681204.1 or WP_045683988.1.
- H+ + NADPH + Trans-Tetradec-2-enoyl-[acyl-carrier protein] → Myristoyl-ACP (n-C14:0ACP) + NADP+ in the cytosol. Enoyl-[acyl-carrier-protein] reductase (NADPH) (n-C14:0) (EC 2.3.1.86), encoded by WP_045681204.1 or WP_045683988.1.
- H+ + NADPH + Trans-Dodec-2-enoyl-[acyl-carrier protein] → Dodecanoyl-ACP (n-C12:0ACP) + NADP+ in the cytosol. Enoyl-[acyl-carrier-protein] reductase (NADPH) (n-C12:0) (EC 2.3.1.86), encoded by WP_045681204.1 or WP_045683988.1.
- H+ + NADPH + Trans-Dec-2-enoyl-[acyl-carrier protein] → Decanoyl-ACP (n-C10:0ACP) + NADP+ in the cytosol. Enoyl-[acyl-carrier-protein] reductase (NADPH) (n-C10:0) (EC 2.3.1.86), encoded by WP_045681204.1 or WP_045683988.1.
- Trans-Dec-2-enoyl-[acyl-carrier protein] ⇌ Cis-dec-3-enoyl-[acyl-carrier protein] (n-C10:1) in the cytosol. Trans-2-decenoyl-ACP isomerase, encoded by WP_045682425.1 or WP_045683984.1.
- Cis-dec-3-enoyl-[acyl-carrier protein] (n-C10:1) + H+ + Malonyl-[acyl-carrier protein] → 3-oxo-cis-dodec-5-enoyl-[acyl-carrier protein] + Acyl carrier protein + CO2 in the cytosol. 3-oxoacyl-[acyl-carrier-protein] synthase (n-C12:1) (EC 2.3.1.41), encoded by WP_045682339.1 or WP_045683986.1 or WP_045684249.1.
- 3-oxo-cis-dodec-5-enoyl-[acyl-carrier protein] + H+ + NADPH → (R)-3-hydroxy-cis-dodec-5-enoyl-[acyl-carrier protein] + NADP+ in the cytosol. 3-oxoacyl-[acyl-carrier-protein] reductase (n-C12:1) (EC 1.1.1.100), encoded by WP_045679583.1 or WP_045681411.1 or WP_045681927.1 or WP_045682338.1 or WP_045684356.1.
- (R)-3-hydroxy-cis-dodec-5-enoyl-[acyl-carrier protein] → H2O + Trans-3-cis-5-dodecenoyl-[acyl-carrier protein] in the cytosol. 3-hydroxyacyl-[acyl-carrier-protein] dehydratase (n-C12:1) (EC 4.2.1.61), encoded by WP_045682425.1 or WP_045683071.1 or WP_045683984.1.
- H+ + NADH + Trans-3-cis-5-dodecenoyl-[acyl-carrier protein] → Cis-dodec-5-enoyl-[acyl-carrier protein] (n-C12:1) + NAD+ in the cytosol. Enoyl-[acyl-carrier-protein] reductase (NADH) (n-C12:1) (EC 1.3.1.9), encoded by WP_045683246.1 or WP_045683988.1.
- Cis-dodec-5-enoyl-[acyl-carrier protein] (n-C12:1) + H+ + Malonyl-[acyl-carrier protein] → 3-oxo-cis-myristol-7-eoyl-[acyl-carrier protein] + Acyl carrier protein + CO2 in the cytosol. 3-oxoacyl-[acyl-carrier-protein] synthase (n-C14:1) (EC 2.3.1.41), encoded by WP_045682339.1 or WP_045683986.1 or WP_045684249.1.
- 3-oxo-cis-myristol-7-eoyl-[acyl-carrier protein] + H+ + NADPH → (R)-3-hydroxy-cis-myristol-7-eoyl-[acyl-carrier protein] + NADP+ in the cytosol. 3-oxoacyl-[acyl-carrier-protein] reductase (n-C14:1) (EC 1.1.1.100), encoded by WP_045679583.1 or WP_045681411.1 or WP_045681927.1 or WP_045682338.1 or WP_045684356.1.
- (R)-3-hydroxy-cis-myristol-7-eoyl-[acyl-carrier protein] → H2O + Trans-3-cis-7-myristoleoyl-[acyl-carrier protein] in the cytosol. 3-hydroxyacyl-[acyl-carrier-protein] dehydratase (n-C14:1) (EC 4.2.1.61), encoded by WP_045682425.1 or WP_045683071.1 or WP_045683984.1.
- H+ + NADH + Trans-3-cis-7-myristoleoyl-[acyl-carrier protein] → NAD+ + Cis-tetradec-7-enoyl-[acyl-carrier protein] (n-C14:1) in the cytosol. Enoyl-[acyl-carrier-protein] reductase (NADH) (n-C14:1) (EC 1.3.1.9), encoded by WP_045683246.1 or WP_045683988.1.
- H+ + NADPH + Trans-3-cis-7-myristoleoyl-[acyl-carrier protein] → NADP+ + Cis-tetradec-7-enoyl-[acyl-carrier protein] (n-C14:1) in the cytosol. Enoyl-[acyl-carrier-protein] reductase (NADPH) (n-C14:1) (EC 1.3.1.10), encoded by WP_045681204.1 or WP_045683988.1.
- H+ + NADPH + Trans-3-cis-5-dodecenoyl-[acyl-carrier protein] → Cis-dodec-5-enoyl-[acyl-carrier protein] (n-C12:1) + NADP+ in the cytosol. Enoyl-[acyl-carrier-protein] reductase (NADPH) (n-C12:1) (EC 1.3.1.10), encoded by WP_045681204.1 or WP_045683988.1.
- H+ + NADPH + Trans-Oct-2-enoyl-[acyl-carrier protein] → NADP+ + Octanoyl-ACP (n-C8:0ACP) in the cytosol. Enoyl-[acyl-carrier-protein] reductase (NADPH) (n-C8:0) (EC 2.3.1.86), encoded by WP_045681204.1 or WP_045683988.1.
- H+ + NADPH + Trans-Hex-2-enoyl-[acyl-carrier protein] → Hexanoyl-ACP (n-C6:0ACP) + NADP+ in the cytosol. Enoyl-[acyl-carrier-protein] reductase (NADPH) (n-C6:0) (EC 2.3.1.86), encoded by WP_045681204.1 or WP_045683988.1.
- But-2-enoyl-[acyl-carrier protein] + H+ + NADPH → Butyryl-ACP (n-C4:0ACP) + NADP+ in the cytosol. Enoyl-[acyl-carrier-protein] reductase (NADPH) (n-C4:0) (EC 2.3.1.86), encoded by WP_045681204.1 or WP_045683988.1.
- 2 D-Alanine + ATP ⇌ ADP + D-Alanyl-D-alanine + H+ + Phosphate in the cytosol. D-alanine-D-alanine ligase (reversible) (EC 6.3.2.4), encoded by WP_045685465.1.
- D-Alanyl-D-alanine + ATP + UDP-N-acetylmuramoyl-L-alanyl-D-gamma-glutamyl-meso-2,6-diaminopimelate → ADP + H+ + Phosphate + UDP-N-acetylmuramoyl-L-alanyl-D-glutamyl-meso-2,6-diaminopimeloyl-D-alanyl-D-alanine in the cytosol. UDP-N-acetylmuramoyl-L-alanyl-D-glutamyl-meso-2,6-diaminopimeloyl-D-alanyl-D-alanine synthetase (EC 6.3.2.10), encoded by WP_045683349.1.
- Undecaprenyl phosphate + UDP-N-acetylmuramoyl-L-alanyl-D-glutamyl-meso-2,6-diaminopimeloyl-D-alanyl-D-alanine → Undecaprenyl-diphospho-N-acetylmuramoyl-L-alanyl-D-glutamyl-meso-2,6-diaminopimeloyl-D-alanyl-D-alanine + UMP in the cytosol. Phospho-N-acetylmuramoyl-pentapeptide-transferase (meso-2,6-diaminopimelate) (EC 2.7.8.13), encoded by WP_045683348.1.
- UDP-N-acetyl-D-glucosamine + Undecaprenyl-diphospho-N-acetylmuramoyl-L-alanyl-D-glutamyl-meso-2,6-diaminopimeloyl-D-alanyl-D-alanine → H+ + Undecaprenyl-diphospho-N-acetylmuramoyl-(N-acetylglucosamine)-L-ala-D-glu-meso-2,6-diaminopimeloyl-D-ala-D-ala + UDP in the cytosol. UDP-N-acetylglucosamine-N-acetylmuramyl-(pentapeptide)pyrophosphoryl-undecaprenol N-acetylglucosamine transferase (EC 2.4.1.227), encoded by WP_045683342.1.
- Ethanolamine → Acetaldehyde + Ammonium in the cytosol. Ethanolamine ammonia-lyase (EC 4.3.1.7), encoded by (WP_045680534.1 and WP_045680535.1) or (WP_045680535.1 and WP_045680880.1).
- Decanoyl-CoA (n-C10:0CoA) + H2O → CoA + Decanoate (n-C10:0) + H+ in the cytosol. Fatty-acid-CoA thioesterase (decanoate) (EC 3.1.2.2), encoded by WP_045684164.1.
- Dodecanoyl-CoA (n-C12:0CoA) + H2O → CoA + Dodecanoate (n-C12:0) + H+ in the cytosol. Fatty-acid-CoA thioesterase (dodecanoate) (EC 3.1.2.2), encoded by WP_045684164.1.
- H2O + Tetradecanoyl-CoA (n-C14:0CoA) → CoA + H+ + Tetradecanoate (n-C14:0) in the cytosol. Fatty-acid-CoA thioesterase (tetradecanoate) (EC 3.1.2.2), encoded by WP_045681459.1 or WP_045684164.1.
- H2O + Palmitoyl-CoA (n-C16:0CoA) → CoA + H+ + Hexadecanoate (n-C16:0) in the cytosol. Fatty-acid-CoA thioesterase (hexadecanoate) (EC 3.1.2.22), encoded by WP_045681459.1 or WP_045684164.1.
- H2O + Hexanoyl-CoA (n-C6:0CoA) → CoA + H+ + Hexanoate (n-C6:0) in the cytosol. Fatty-acid-CoA thioesterase (hexanoate), encoded by WP_045684164.1.
- H2O + Octanoyl-CoA (n-C8:0CoA) → CoA + H+ + Octanoate (n-C8:0) in the cytosol. Fatty-acid-CoA thioesterase (octanoate), encoded by WP_045684164.1.
- ATP [cytosol] + CoA [cytosol] + H+ [periplasm] + Tetradecenoate (n-C14:1) [periplasm] → AMP [cytosol] + H+ [cytosol] + Diphosphate [cytosol] + Tetradecenoyl-CoA (n-C14:1CoA) [cytosol]. Fatty-acid-CoA ligase (tetradecenoate transport via vectoral Co-A coupling), no gene assigned.
- H2O + Tetradecenoyl-CoA (n-C14:1CoA) → CoA + H+ + Tetradecenoate (n-C14:1) in the cytosol. Fatty-acid-CoA thioesterase (tetradecenoate), encoded by WP_045684164.1.
- ATP [cytosol] + CoA [cytosol] + H+ [periplasm] + Hexadecenoate (n-C16:1) [periplasm] → AMP [cytosol] + H+ [cytosol] + Hexadecenoyl-CoA (n-C16:1CoA) [cytosol] + Diphosphate [cytosol]. Fatty-acid-CoA ligase (hexadecenoate transport via vectoral Co-A coupling), no gene assigned.
- H2O + Hexadecenoyl-CoA (n-C16:1CoA) → CoA + H+ + Hexadecenoate (n-C16:1) in the cytosol. Fatty-acid-CoA thioesterase (hexadecenoate), encoded by WP_045681459.1 or WP_045684164.1.
- ATP [cytosol] + CoA [cytosol] + H+ [periplasm] + Octadecanoate (n-C18:0) [periplasm] → AMP [cytosol] + H+ [cytosol] + Diphosphate [cytosol] + Stearoyl-CoA (n-C18:0CoA) [cytosol]. Fatty-acid-CoA ligase (octadecanoate transport via vectoral Co-A coupling), no gene assigned.
- H2O + Stearoyl-CoA (n-C18:0CoA) → CoA + H+ + Octadecanoate (n-C18:0) in the cytosol. Fatty-acid-CoA thioesterase (octadecanoate) (EC 3.1.2.2), encoded by WP_045684164.1.
- ATP [cytosol] + CoA [cytosol] + H+ [periplasm] + Octadecenoate (n-C18:1) [periplasm] → AMP [cytosol] + H+ [cytosol] + Octadecenoyl-CoA (n-C18:1CoA) [cytosol] + Diphosphate [cytosol]. Fatty-acid-CoA ligase (octadecenoate transport via vectoral Co-A coupling), no gene assigned.
- H2O + Octadecenoyl-CoA (n-C18:1CoA) → CoA + H+ + Octadecenoate (n-C18:1) in the cytosol. Fatty-acid-CoA thioesterase (octadecenoate), encoded by WP_045684164.1.
- Acetyl-CoA + D-Glucosamine 1-phosphate → N-Acetyl-D-glucosamine 1-phosphate + CoA + H+ in the cytosol. Glucosamine-1-phosphate N-acetyltransferase (EC 2.3.1.157), encoded by WP_045682833.1.
- N-Acetyl-D-glucosamine 1-phosphate + H+ + UTP → Diphosphate + UDP-N-acetyl-D-glucosamine in the cytosol. UDP-N-acetylglucosamine diphosphorylase (EC 2.7.7.23), encoded by WP_045682833.1.
- Phosphoenolpyruvate + UDP-N-acetyl-D-glucosamine → Phosphate + UDP-N-acetyl-3-O-(1-carboxyvinyl)-D-glucosamine in the cytosol. UDP-N-acetylglucosamine 1-carboxyvinyltransferase (EC 2.5.1.7), encoded by WP_045683956.1.
- H+ + NADPH + UDP-N-acetyl-3-O-(1-carboxyvinyl)-D-glucosamine → NADP+ + UDP-N-acetylmuramate in the cytosol. UDP-N-acetylenolpyruvoylglucosamine reductase (EC 1.3.1.98), encoded by WP_045679195.1.
- L-Alanine + ATP + UDP-N-acetylmuramate → ADP + H+ + Phosphate + UDP-N-acetylmuramoyl-L-alanine in the cytosol. UDP-N-acetylmuramoyl-L-alanine synthetase (EC 6.3.2.8), encoded by WP_045683340.1.
- ATP + D-Glutamate + UDP-N-acetylmuramoyl-L-alanine → ADP + H+ + Phosphate + UDP-N-acetylmuramoyl-L-alanyl-D-glutamate in the cytosol. UDP-N-acetylmuramoyl-L-alanyl-D-glutamate synthetase (EC 6.3.2.9), encoded by WP_045683346.1.
- Meso-2,6-Diaminoheptanedioate + ATP + UDP-N-acetylmuramoyl-L-alanyl-D-glutamate → ADP + H+ + Phosphate + UDP-N-acetylmuramoyl-L-alanyl-D-gamma-glutamyl-meso-2,6-diaminopimelate in the cytosol. UDP-N-acetylmuramoyl-L-alanyl-D-glutamyl-meso-2,6-diaminopimelate synthetase (EC 6.3.2.13), encoded by WP_045683351.1.
- CTP + D-Glucose 1-phosphate + H+ ⇌ Diphosphate + CDP-glucose in the cytosol. Alpha-D-glucose cytidylyltransferase (EC 2.7.7.33), no gene assigned.
- CDP-glucose → H2O + CDP-4-dehydro-6-deoxy-D-glucose in the cytosol. CDP glucose 4 6 dehydratase (EC 4.2.1.45), no gene assigned.
- H+ + NADH + CDP-4-dehydro-6-deoxy-D-glucose → H2O + NAD+ + CDP-4-dehydro-3-6-dideoxy-D-glucose in the cytosol. CDP 4 dehydro 6 deoxyglucose reductase, no gene assigned.
- H+ + NADH + CDP-4-dehydro-3-6-dideoxy-D-glucose → NAD+ + CDP-abequose in the cytosol. CDP abequose synthase, no gene assigned.
- DTTP + D-Glucose 1-phosphate + H+ → DTDPglucose + Diphosphate in the cytosol. Glucose-1-phosphate thymidylyltransferase (EC 2.7.7.24), encoded by WP_045680057.1.
- DTDPglucose → DTDP-4-dehydro-6-deoxy-D-glucose + H2O in the cytosol. DTDPglucose 4,6-dehydratase (EC 4.2.1.46), encoded by WP_045680061.1 or WP_045681831.1.
- DTDP-4-dehydro-6-deoxy-D-glucose → DTDP-4-dehydro-6-deoxy-L-mannose in the cytosol. DTDP-4-dehydrorhamnose 3,5-epimerase (EC 5.1.3.13), encoded by WP_045680063.1.
- DTDP-4-dehydro-6-deoxy-L-mannose + H+ + NADPH → DTDP-L-rhamnose + NADP+ in the cytosol. DTDP-4-dehydrorhamnose reductase (EC 1.1.1.133), encoded by WP_045680059.1.
- D-Glucose 1-phosphate + H+ + UTP → Diphosphate + UDPglucose in the cytosol. UTP-glucose-1-phosphate uridylyltransferase (irreversible) (EC 2.7.7.9), encoded by WP_045679219.1 or WP_045683002.1.
- H2O + 2 NAD+ + UDPglucose → 3 H+ + 2 NADH + UDP-D-glucuronate in the cytosol. UDPglucose 6-dehydrogenase (EC 1.1.1.22), encoded by WP_045679866.1 or WP_045682982.1 or WP_082074730.1.
- D-Fructose 6-phosphate + L-Glutamine → D-Glucosamine 6-phosphate + L-Glutamate in the cytosol. Glutamine-fructose-6-phosphate transaminase (EC 2.6.1.16), encoded by WP_045679286.1 or WP_045682835.1.
- D-Glucosamine 1-phosphate ⇌ D-Glucosamine 6-phosphate in the cytosol. Phosphoglucosamine mutase (EC 5.4.2.10), encoded by WP_045683415.1.
- D-Glutamate ⇌ L-Glutamate in the cytosol. Glutamate racemase (EC 5.1.1.3), encoded by WP_045682447.1.
- H2O + Two disacharide linked murein units, pentapeptide crosslinked tetrapeptide (A2pm->D-ala) (middle of chain) → D-Alanine + Two disacharide linked murein units, tetrapeptide corsslinked tetrapeptide (A2pm->D-ala) (middle of chain) in the extracellular space. Murein D,D-carboxypeptidase (murein5px4p) (periplasm) (EC 3.4.16.4), encoded by WP_052699962.1.
- H2O + Three disacharide linked murein units (pentapeptide crosslinked tetrapeptide (A2pm->D-ala) tetrapeptide corsslinked tetrapeptide (A2pm->D-ala)) (middle of chain) → D-Alanine + Three disacharide linked murein units (tetrapeptide crosslinked tetrapeptide (A2pm->D-ala) & tetrapeptide corsslinked tetrapeptide (A2pm->D-ala)) (middle of chain) in the extracellular space. Murein D,D-carboxypeptidase (murein5px4px4p) (periplasm) (EC 3.4.16.4), encoded by WP_052699962.1.
- H2O + Two linked disacharide pentapeptide murein units (uncrosslinked, middle of chain) → D-Alanine + Two linked disacharide pentapeptide and tetrapeptide murein units (uncrosslinked, middle of chain) in the extracellular space. Murein D,D-carboxypeptidase (murein5p5p) (periplasm) (EC 3.4.16.4), encoded by WP_052699962.1.
- H2O + Two linked disacharide pentapeptide and tetrapeptide murein units (uncrosslinked, middle of chain) → D-Alanine + Two linked disacharide tetrapeptide murein units (uncrosslinked, middle of chain) in the extracellular space. Murein D,D-carboxypeptidase (murein5p4p) (periplasm) (EC 3.4.16.4), encoded by WP_052699962.1.
- H2O + Two linked disacharide pentapeptide and tripeptide murein units (uncrosslinked, middle of chain) → D-Alanine + Two linked disacharide tetrapeptide and tripeptide murein units (uncrosslinked, middle of chain) in the extracellular space. Murein D,D-carboxypeptidase (murein5p3p) (periplasm) (EC 3.4.16.4), encoded by WP_052699962.1.
- H2O + 1D-myo-Inositol 1-phosphate → Myo-Inositol + Phosphate in the cytosol. Myo-inositol 1-phosphatase (EC 3.1.3.25), encoded by WP_045679227.1 or WP_045681756.1 or WP_045683881.1 or WP_045685671.1.
- Acetyl-CoA + Undecaprenyl diphosphate galactose-rhamnose-mannose-abequose → CoA + Undecaprenyl diphosphate galactose-rhamnose-mannose-abequose-acetyl in the cytosol. O-antigen Acetyl-Transferase, no gene assigned.
- H2O + Undecaprenyl diphosphate → H+ + Phosphate + Undecaprenyl phosphate in the cytosol. Undecaprenyl-diphosphatase, encoded by WP_045684149.1.
- GDP-D-mannose + H2O → GMP + 2 H+ + D-Mannose 1-phosphate in the cytosol. GDP-mannose phyrophosphatase (EC 3.6.1.21), encoded by WP_082074798.1.
- GDP + H+ + D-Mannose 1-phosphate → GDP-D-mannose + Phosphate in the cytosol. Mannose-1-phosphate guanylyltransferase (GDP) (EC 2.7.7.22), encoded by WP_045679907.1.

Genes: WP_045682425.1, WP_045683071.1, WP_045683984.1, WP_045679583.1, WP_045681411.1, WP_045681927.1, WP_045682338.1, WP_045684356.1, WP_045682339.1, WP_045683067.1, WP_045683986.1, WP_045684249.1, WP_045685465.1, WP_045683246.1, WP_045683988.1, WP_045681204.1, WP_045680534.1, WP_045680535.1, WP_045680880.1, WP_045684164.1, WP_045681459.1, WP_045682833.1, WP_045680057.1, WP_045679219.1, WP_045683002.1, WP_082074798.1, WP_045679286.1, WP_045682835.1, WP_045682447.1, WP_045679907.1, WP_052699962.1, WP_045679227.1, WP_045681756.1, WP_045683881.1, WP_045685671.1, WP_045683348.1, WP_045683415.1, WP_045680063.1, WP_045680059.1, WP_045680061.1, WP_045681831.1, WP_045683351.1, WP_045683956.1, WP_045683342.1, WP_045683346.1, WP_045683340.1, WP_045679195.1, WP_045684149.1, WP_045679866.1, WP_045682982.1, WP_082074730.1, WP_045683349.1

Subsystem: Cell Envelope Biosynthesis